A KEGG organism pathway
Organism: Clostridium saccharobutylicum (Prokaryotes > Bacteria > Clostridia > Clostridium)
Projected from a reference pathway through KEGG orthologs, so not all of it need apply to this organism.

Reaction sequence 1:
1. IMP => Xanthosine 5'-phosphate. IMP + NAD+ + H2O <=> Xanthosine 5'-phosphate + NADH + H+ (R01130, EC 1.1.1.205). Catalysed by IMP dehydrogenase: guaB (CLSA_c03680).
2. Xanthosine 5'-phosphate => GMP. ATP + Xanthosine 5'-phosphate + Ammonia <=> AMP + Diphosphate + GMP (R01230, EC 6.3.5.2). Catalysed by GMP synthase (glutamine-hydrolysing): guaA (CLSA_c03690). Alternatively: ATP + Xanthosine 5'-phosphate + L-Glutamine + H2O <=> AMP + Diphosphate + GMP + L-Glutamate (R01231, EC 6.3.5.2). Catalysed by GMP synthase (glutamine-hydrolysing): guaA.
3. GMP <=> GDP. ATP + GMP <=> ADP + GDP (R00332, EC 2.7.4.8). Catalysed by guanylate kinase: gmk (CLSA_c13620).
4. GDP <=> GTP. ATP + GDP <=> ADP + GTP (R00330, EC 2.7.4.6). Catalysed by nucleoside-diphosphate kinase: ndk (CLSA_c11340).

Reaction sequence 2:
1. IMP => N6-(1,2-Dicarboxyethyl)-AMP. GTP + IMP + L-Aspartate <=> GDP + Orthophosphate + N6-(1,2-Dicarboxyethyl)-AMP (R01135, EC 6.3.4.4). Catalysed by adenylosuccinate synthase: purA (CLSA_c45250).
2. N6-(1,2-Dicarboxyethyl)-AMP => AMP. N6-(1,2-Dicarboxyethyl)-AMP <=> Fumarate + AMP (R01083, EC 4.3.2.2). Catalysed by adenylosuccinate lyase: purB (CLSA_c14590).
3. AMP <=> ADP. ATP + AMP <=> 2 ADP (R00127, EC 2.7.4.3). Catalysed by adenylate kinase: adk (CLSA_c02230).
4. ADP <=> ATP. ATP + NDP <=> ADP + Nucleoside triphosphate (R00331, EC 2.7.4.6). Catalysed by nucleoside-diphosphate kinase: ndk.

Reaction sequence 3:
1. ADP => dADP. dADP + Thioredoxin disulfide + H2O <=> Thioredoxin + ADP (R02017, EC 1.17.4.1). Catalysed by ribonucleoside-diphosphate reductase alpha chain: nrdA (CLSA_c02460); ribonucleoside-diphosphate reductase beta chain: nrdB (CLSA_c02470).
2. dADP <=> dATP. ATP + dADP <=> ADP + dATP (R01137, EC 2.7.4.6). Catalysed by nucleoside-diphosphate kinase: ndk.
3. New starting compound: GDP => dGDP. dGDP + Thioredoxin disulfide + H2O <=> GDP + Thioredoxin (R02019, EC 1.17.4.1). Catalysed by ribonucleoside-diphosphate reductase alpha chain: nrdA; ribonucleoside-diphosphate reductase beta chain: nrdB.
4. dGDP <=> dGTP. ATP + dGDP <=> ADP + dGTP (R01857, EC 2.7.4.6). Catalysed by nucleoside-diphosphate kinase: ndk.
5. New starting compound: CDP => dCDP. dCDP + Thioredoxin disulfide + H2O <=> Thioredoxin + CDP (R02024, EC 1.17.4.1). Catalysed by ribonucleoside-diphosphate reductase alpha chain: nrdA; ribonucleoside-diphosphate reductase beta chain: nrdB.
6. dCDP => dCTP. ATP + dCDP <=> ADP + dCTP (R02326, EC 2.7.4.6). Catalysed by nucleoside-diphosphate kinase: ndk.
7. New starting compound: UDP => dUDP. dUDP + Thioredoxin disulfide + H2O <=> Thioredoxin + UDP (R02018, EC 1.17.4.1). Catalysed by ribonucleoside-diphosphate reductase alpha chain: nrdA; ribonucleoside-diphosphate reductase beta chain: nrdB.
8. dUDP => dUTP. ATP + dUDP <=> ADP + dUTP (R02331, EC 2.7.4.6). Catalysed by nucleoside-diphosphate kinase: ndk.

Reaction sequence 4 (genes listed for only part of it):
1. 5-Phospho-alpha-D-ribose 1-diphosphate + L-Glutamine => 5-Phosphoribosylamine. 5-Phosphoribosylamine + Diphosphate + L-Glutamate <=> L-Glutamine + 5-Phospho-alpha-D-ribose 1-diphosphate + H2O (R01072, EC 2.4.2.14). Catalysed by amidophosphoribosyltransferase: purF (CLSA_c12990).
2. 5-Phosphoribosylamine => 5'-Phosphoribosylglycinamide. ATP + 5-Phosphoribosylamine + Glycine <=> ADP + Orthophosphate + 5'-Phosphoribosylglycinamide (R04144, EC 6.3.4.13). Catalysed by phosphoribosylamine---glycine ligase: purD (CLSA_c13030).
3. 5'-Phosphoribosylglycinamide => 5'-Phosphoribosyl-N-formylglycinamide. 10-Formyltetrahydrofolate + 5'-Phosphoribosylglycinamide <=> Tetrahydrofolate + 5'-Phosphoribosyl-N-formylglycinamide (R04325, EC 2.1.2.2). Catalysed by phosphoribosylglycinamide formyltransferase 1: purN (CLSA_c13010).
4. 5'-Phosphoribosyl-N-formylglycinamide => 2-(Formamido)-N1-(5'-phosphoribosyl)acetamidine. ATP + 5'-Phosphoribosyl-N-formylglycinamide + L-Glutamine + H2O <=> ADP + Orthophosphate + 2-(Formamido)-N1-(5'-phosphoribosyl)acetamidine + L-Glutamate (R04463, EC 6.3.5.3). Catalysed by phosphoribosylformylglycinamidine synthase: purL (CLSA_c12960).
5. 2-(Formamido)-N1-(5'-phosphoribosyl)acetamidine => Aminoimidazole ribotide. ATP + 2-(Formamido)-N1-(5'-phosphoribosyl)acetamidine <=> ADP + Orthophosphate + Aminoimidazole ribotide (R04208, EC 6.3.3.1). Catalysed by phosphoribosylformylglycinamidine cyclo-ligase: purM (CLSA_c13000).
6. Aminoimidazole ribotide => 5-Carboxyamino-1-(5-phospho-D-ribosyl)imidazole. Reaction R07404. No gene is listed for this step.
7. 5-Carboxyamino-1-(5-phospho-D-ribosyl)imidazole <=> 1-(5-Phospho-D-ribosyl)-5-amino-4-imidazolecarboxylate (R07405, EC 5.4.99.18). Catalysed by 5-(carboxyamino)imidazole ribonucleotide mutase: purE (CLSA_c12970).
8. 1-(5-Phospho-D-ribosyl)-5-amino-4-imidazolecarboxylate <=> 1-(5'-Phosphoribosyl)-5-amino-4-(N-succinocarboxamide)-imidazole. ATP + 1-(5-Phospho-D-ribosyl)-5-amino-4-imidazolecarboxylate + L-Aspartate <=> ADP + Orthophosphate + 1-(5'-Phosphoribosyl)-5-amino-4-(N-succinocarboxamide)-imidazole (R04591, EC 6.3.2.6). Catalysed by phosphoribosylaminoimidazole-succinocarboxamide synthase: purC (CLSA_c12980).
9. 1-(5'-Phosphoribosyl)-5-amino-4-(N-succinocarboxamide)-imidazole <=> 1-(5'-Phosphoribosyl)-5-amino-4-imidazolecarboxamide. 1-(5'-Phosphoribosyl)-5-amino-4-(N-succinocarboxamide)-imidazole <=> Fumarate + 1-(5'-Phosphoribosyl)-5-amino-4-imidazolecarboxamide (R04559, EC 4.3.2.2). Catalysed by adenylosuccinate lyase: purB.
10. 1-(5'-Phosphoribosyl)-5-amino-4-imidazolecarboxamide => 1-(5'-Phosphoribosyl)-5-formamido-4-imidazolecarboxamide. 10-Formyltetrahydrofolate + 1-(5'-Phosphoribosyl)-5-amino-4-imidazolecarboxamide <=> Tetrahydrofolate + 1-(5'-Phosphoribosyl)-5-formamido-4-imidazolecarboxamide (R04560, EC 2.1.2.3). Catalysed by phosphoribosylaminoimidazolecarboxamide formyltransferase / IMP cyclohydrolase: CLSA_c13020, CLSA_c35960.
11. 1-(5'-Phosphoribosyl)-5-formamido-4-imidazolecarboxamide <=> IMP. IMP + H2O <=> 1-(5'-Phosphoribosyl)-5-formamido-4-imidazolecarboxamide (R01127, EC 3.5.4.10). Catalysed by phosphoribosylaminoimidazolecarboxamide formyltransferase / IMP cyclohydrolase: CLSA_c13020, CLSA_c35960.

Reaction sequence 5 (genes listed for only part of it):
1. AMP => IMP. Reaction R00181. No gene is listed for this step.
2. IMP => Inosine. IMP + H2O <=> Inosine + Orthophosphate (R01126, EC 3.1.3.5). Catalysed by 5'/3'-nucleotidase: surE (CLSA_c24660); 2',3'-cyclic-nucleotide 2'-phosphodiesterase / 3'-nucleotidase / 5'-nucleotidase: CLSA_c06740.
3. From the substrate of step 1: AMP => Adenosine. AMP + H2O <=> Adenosine + Orthophosphate (R00183, EC 3.1.3.5). Catalysed by 5'/3'-nucleotidase: surE; 2',3'-cyclic-nucleotide 2'-phosphodiesterase / 3'-nucleotidase / 5'-nucleotidase: CLSA_c06740.
4. Adenosine => Inosine. Adenosine + H2O <=> Inosine + Ammonia (R01560, EC 3.5.4.4). Catalysed by adenosine deaminase: add (CLSA_c22610); purine-nucleoside/S-methyl-5'-thioadenosine phosphorylase / adenosine deaminase: CLSA_c13460.
5. Inosine <=> Hypoxanthine. Inosine + Orthophosphate <=> Hypoxanthine + alpha-D-Ribose 1-phosphate (R01863, EC 2.4.2.1). Catalysed by purine-nucleoside phosphorylase: punA (CLSA_c32540); purine-nucleoside phosphorylase: deoD (CLSA_c38660); purine-nucleoside/S-methyl-5'-thioadenosine phosphorylase / adenosine deaminase: CLSA_c13460; purine/pyrimidine-nucleoside phosphorylase: CLSA_c27540.
6. Hypoxanthine => Xanthine. Reaction R01768 or R01769. No gene is listed for this step.
7. Xanthine => Urate. Reaction R02103 or R02107. No gene is listed for this step.

Reaction sequence 6 (genes listed for only part of it):
1. GMP => Guanosine. GMP + H2O <=> Guanosine + Orthophosphate (R01227, EC 3.1.3.5). Catalysed by 5'/3'-nucleotidase: surE; 2',3'-cyclic-nucleotide 2'-phosphodiesterase / 3'-nucleotidase / 5'-nucleotidase: CLSA_c06740.
2. Guanosine <=> Guanine. Guanosine + Orthophosphate <=> Guanine + alpha-D-Ribose 1-phosphate (R02147, EC 2.4.2.1). Catalysed by purine-nucleoside phosphorylase: punA; purine-nucleoside phosphorylase: deoD; purine-nucleoside/S-methyl-5'-thioadenosine phosphorylase / adenosine deaminase: CLSA_c13460; purine/pyrimidine-nucleoside phosphorylase: CLSA_c27540.
3. Guanine => Xanthine. Reaction R01676. No gene is listed for this step.
4. Xanthine => Urate. Reaction R02103 or R02107. No gene is listed for this step.

Further reactions:
* D-Ribose 5-phosphate => 5-Phospho-alpha-D-ribose 1-diphosphate. ATP + D-Ribose 5-phosphate <=> AMP + 5-Phospho-alpha-D-ribose 1-diphosphate (R01049, EC 2.7.6.1). Catalysed by ribose-phosphate pyrophosphokinase: prs1 (CLSA_c01070), CLSA_c15780, prs2 (CLSA_c25790).
* 1-(5'-Phosphoribosyl)-5-amino-4-imidazolecarboxamide <=> 5-Amino-4-imidazolecarboxyamide. 1-(5'-Phosphoribosyl)-5-amino-4-imidazolecarboxamide + Diphosphate <=> 5-Amino-4-imidazolecarboxyamide + 5-Phospho-alpha-D-ribose 1-diphosphate (R04378, EC 2.4.2.7). Catalysed by adenine phosphoribosyltransferase: apt (CLSA_c28700).
* Adenine => Hypoxanthine. Adenine + H2O <=> Hypoxanthine + Ammonia (R01244, EC 3.5.4.2). Catalysed by adenine deaminase: ade (CLSA_c31890).
* Hypoxanthine => IMP. IMP + Diphosphate <=> Hypoxanthine + 5-Phospho-alpha-D-ribose 1-diphosphate (R01132, EC 2.4.2.8). Catalysed by hypoxanthine phosphoribosyltransferase: CLSA_c01370, hpt (CLSA_c11390).
* Adenine <=> Deoxyadenosine. Deoxyadenosine + Orthophosphate <=> Adenine + 2-Deoxy-D-ribose 1-phosphate (R02557, EC 2.4.2.1). Catalysed by purine-nucleoside phosphorylase: punA; purine-nucleoside phosphorylase: deoD.
* dAMP <=> dADP. ATP + dAMP <=> ADP + dADP (R01547, EC 2.7.4.3). Catalysed by adenylate kinase: adk.
* dAMP <=> Deoxyadenosine. dAMP + H2O <=> Deoxyadenosine + Orthophosphate (R02088, EC 3.1.3.5). Catalysed by 5'/3'-nucleotidase: surE; 2',3'-cyclic-nucleotide 2'-phosphodiesterase / 3'-nucleotidase / 5'-nucleotidase: CLSA_c06740.
* Deoxyadenosine => Deoxyinosine. Deoxyadenosine + H2O <=> Deoxyinosine + Ammonia (R02556, EC 3.5.4.4). Catalysed by adenosine deaminase: add.
* Deoxyinosine <=> Hypoxanthine. Deoxyinosine + Orthophosphate <=> Hypoxanthine + 2-Deoxy-D-ribose 1-phosphate (R02748, EC 2.4.2.1). Catalysed by purine-nucleoside phosphorylase: punA; purine-nucleoside phosphorylase: deoD.
* AMP <=> Adenine. AMP + Diphosphate <=> Adenine + 5-Phospho-alpha-D-ribose 1-diphosphate (R00190, EC 2.4.2.7). Catalysed by adenine phosphoribosyltransferase: apt.
* Adenosine <=> Adenine. Adenosine + Orthophosphate <=> Adenine + alpha-D-Ribose 1-phosphate (R01561, EC 2.4.2.1). Catalysed by purine-nucleoside phosphorylase: punA; purine-nucleoside phosphorylase: deoD; purine-nucleoside/S-methyl-5'-thioadenosine phosphorylase / adenosine deaminase: CLSA_c13460; purine/pyrimidine-nucleoside phosphorylase: CLSA_c27540.
* Xanthine => Xanthosine 5'-phosphate. Xanthosine 5'-phosphate + Diphosphate <=> Xanthine + 5-Phospho-alpha-D-ribose 1-diphosphate (R02142, EC 2.4.2.22, 2.4.2.8). Catalysed by hypoxanthine phosphoribosyltransferase: CLSA_c01370, hpt; xanthine phosphoribosyltransferase: xpt (CLSA_c25920).
* Xanthosine 5'-phosphate => Xanthosine. Xanthosine 5'-phosphate + H2O <=> Xanthosine + Orthophosphate (R02719, EC 3.1.3.5). Catalysed by 5'/3'-nucleotidase: surE; 2',3'-cyclic-nucleotide 2'-phosphodiesterase / 3'-nucleotidase / 5'-nucleotidase: CLSA_c06740.
* Xanthosine <=> Xanthine. Xanthosine + Orthophosphate <=> Xanthine + alpha-D-Ribose 1-phosphate (R02297, EC 2.4.2.1). Catalysed by purine-nucleoside phosphorylase: punA; purine-nucleoside phosphorylase: deoD; purine/pyrimidine-nucleoside phosphorylase: CLSA_c27540.
* ADP => P1,P4-Bis(5'-adenosyl)tetraphosphate. ADP + ATP <=> Orthophosphate + P1,P4-Bis(5'-adenosyl)tetraphosphate (R00126, EC 2.7.7.53). Catalysed by ATP adenylyltransferase: CLSA_c19480.
* P1,P4-Bis(5'-adenosyl)tetraphosphate => ADP. P1,P4-Bis(5'-adenosyl)tetraphosphate + H2O <=> 2 ADP (R00125, EC 3.6.1.41). Catalysed by bis(5'-nucleosyl)-tetraphosphatase (symmetrical): CLSA_c06460.
* ATP => 3',5'-Cyclic AMP. ATP <=> 3',5'-Cyclic AMP + Diphosphate (R00089, EC 4.6.1.1). Catalysed by adenylate cyclase, class 2: CLSA_c07070.
* ATP => dATP. ATP + Formate <=> dATP + CO2 + H2O (R11634, EC 1.1.98.6). Catalysed by ribonucleoside-triphosphate reductase (formate): nrdD (CLSA_c00860).
* Guanine => GMP. GMP + Diphosphate <=> Guanine + 5-Phospho-alpha-D-ribose 1-diphosphate (R01229, EC 2.4.2.22, 2.4.2.8). Catalysed by hypoxanthine phosphoribosyltransferase: CLSA_c01370, hpt; xanthine phosphoribosyltransferase: xpt.
* dGTP => dGMP. dGTP + H2O <=> dGMP + Diphosphate (R01855, EC 3.6.1.-). Catalysed by XTP/dITP diphosphohydrolase: CLSA_c03900.
* dGMP <=> Deoxyguanosine. dGMP + H2O <=> Deoxyguanosine + Orthophosphate (R01968, EC 3.1.3.5). Catalysed by 5'/3'-nucleotidase: surE; 2',3'-cyclic-nucleotide 2'-phosphodiesterase / 3'-nucleotidase / 5'-nucleotidase: CLSA_c06740.
* dGMP <=> dGDP. ATP + dGMP <=> ADP + dGDP (R02090, EC 2.7.4.8). Catalysed by guanylate kinase: gmk.
* N6-Succino-2-amino-2'-deoxyadenylate => dZMP. N6-Succino-2-amino-2'-deoxyadenylate <=> dZMP + Fumarate (R12851, EC 4.3.2.2). Catalysed by adenylosuccinate lyase: purB.
* dZMP => dZDP. dZMP + ATP <=> dZDP + ADP (R12852, EC 2.7.4.8). Catalysed by guanylate kinase: gmk.
* dZDP => dZTP. dZDP + ATP <=> dZTP + ADP (R12853, EC 2.7.4.6). Catalysed by nucleoside-diphosphate kinase: ndk.
* Deoxyguanosine <=> Guanine. Deoxyguanosine + Orthophosphate <=> Guanine + 2-Deoxy-D-ribose 1-phosphate (R01969, EC 2.4.2.1). Catalysed by purine-nucleoside phosphorylase: punA; purine-nucleoside phosphorylase: deoD.
* dGTP => Deoxyguanosine. dGTP + H2O <=> Deoxyguanosine + Triphosphate (R01856, EC 3.1.5.1). Catalysed by dGTPase: CLSA_c11060.
* GTP => Guanosine 3'-diphosphate 5'-triphosphate. ATP + GTP <=> AMP + Guanosine 3'-diphosphate 5'-triphosphate (R00429, EC 2.7.6.5). Catalysed by GTP diphosphokinase / guanosine-3',5'-bis(diphosphate) 3'-diphosphatase: relA (CLSA_c28690); GTP pyrophosphokinase: yjbM (CLSA_c41010).
* Guanosine 3',5'-bis(diphosphate) <=> GDP. Guanosine 3',5'-bis(diphosphate) + H2O <=> GDP + Diphosphate (R00336, EC 3.1.7.2). Catalysed by GTP diphosphokinase / guanosine-3',5'-bis(diphosphate) 3'-diphosphatase: relA.
* GTP => 3',5'-Cyclic GMP. GTP <=> 3',5'-Cyclic GMP + Diphosphate (R00434, EC 4.6.1.1). Catalysed by adenylate cyclase, class 2: CLSA_c07070.
* GTP => dGTP. GTP + Formate <=> dGTP + CO2 + H2O (R11633, EC 1.1.98.6). Catalysed by ribonucleoside-triphosphate reductase (formate): nrdD.
* IDP <=> ITP. ATP + IDP <=> ADP + ITP (R00722, EC 2.7.4.6). Catalysed by nucleoside-diphosphate kinase: ndk.
* ITP => IMP. ITP + H2O <=> IMP + Diphosphate (R00720, EC 3.6.1.66). Catalysed by XTP/dITP diphosphohydrolase: CLSA_c03900.
* ADP-ribose => D-Ribose 5-phosphate. ADP-ribose + H2O <=> AMP + D-Ribose 5-phosphate (R01054, EC 3.6.1.13, 3.6.1.-). Catalysed by ADP-ribose diphosphatase: CLSA_c25900.
* alpha-D-Ribose 1-phosphate <=> D-Ribose 5-phosphate (R01057, EC 5.4.2.2, 5.4.2.7). Catalysed by phosphoglucomutase: pgcA1 (CLSA_c12290), pgcA2 (CLSA_c42240); phosphopentomutase: deoB (CLSA_c24310).
* XTP => Xanthosine 5'-phosphate. XTP + H2O <=> Xanthosine 5'-phosphate + Diphosphate (R02720, EC 3.6.1.66). Catalysed by XTP/dITP diphosphohydrolase: CLSA_c03900.
* dIDP <=> dITP. ATP + dIDP <=> ADP + dITP (R03530, EC 2.7.4.6). Catalysed by nucleoside-diphosphate kinase: ndk.
* dITP => 2'-Deoxyinosine 5'-phosphate. dITP + H2O <=> 2'-Deoxyinosine 5'-phosphate + Diphosphate (R03531, EC 3.6.1.66). Catalysed by XTP/dITP diphosphohydrolase: CLSA_c03900.
* 2',3'-Cyclic AMP => 3'-AMP. 2',3'-Cyclic AMP + H2O <=> 3'-AMP (R03537, EC 3.1.4.16). Catalysed by 2',3'-cyclic-nucleotide 2'-phosphodiesterase / 3'-nucleotidase / 5'-nucleotidase: CLSA_c06740.
* 3'-AMP => Adenosine. 3'-AMP + H2O <=> Adenosine + Orthophosphate (R01562, EC 3.1.3.6). Catalysed by 5'/3'-nucleotidase: surE; 2',3'-cyclic-nucleotide 2'-phosphodiesterase / 3'-nucleotidase / 5'-nucleotidase: CLSA_c06740.
* 2',3'-Cyclic GMP => Guanosine 3'-phosphate. 2',3'-Cyclic GMP + H2O <=> Guanosine 3'-phosphate (R05135, EC 3.1.4.16). Catalysed by 2',3'-cyclic-nucleotide 2'-phosphodiesterase / 3'-nucleotidase / 5'-nucleotidase: CLSA_c06740.
* Guanosine 3'-phosphate => Guanosine. Guanosine 3'-phosphate + H2O <=> Guanosine + Orthophosphate (R02148, EC 3.1.3.6). Catalysed by 5'/3'-nucleotidase: surE; 2',3'-cyclic-nucleotide 2'-phosphodiesterase / 3'-nucleotidase / 5'-nucleotidase: CLSA_c06740.
* Sulfate => Adenylyl sulfate. ATP + Sulfate <=> Diphosphate + Adenylyl sulfate (R00529, EC 2.7.7.4). Catalysed by sulfate adenylyltransferase subunit 1: cysN (CLSA_c38920); sulfate adenylyltransferase subunit 2: cysD (CLSA_c38930).
* Adenylyl sulfate => P1,P4-Bis(5'-adenosyl)tetraphosphate. Adenylyl sulfate + ATP <=> Sulfate + P1,P4-Bis(5'-adenosyl)tetraphosphate (R01618, EC 2.7.7.53). Catalysed by ATP adenylyltransferase: CLSA_c19480.

The pathway described above: Purine metabolism - Clostridium saccharobutylicum
KEGG pathway csb00230
Class: Metabolism > Nucleotide metabolism

Modules complete in this genome:
* Adenine ribonucleotide biosynthesis, IMP => ADP,ATP (M00049)
* Guanine ribonucleotide biosynthesis, IMP => GDP,GTP (M00050)
* Deoxyribonucleotide biosynthesis, ADP/GDP/CDP/UDP => dATP/dGTP/dCTP/dUTP (M00053)
* PRPP biosynthesis, ribose-5P => PRPP (M00005)
